L-methionine biosynthesis via de novo pathway in Sphingopyxis bauzanensis

Class: Amino-acid biosynthesis. Proteins placed by automatic annotation (unreviewed entries).

Sub-pathway: L-homocysteine from O-succinyl-L-homoserine
Step 1 of 1. Genes: metZ (CDQ92_13545, A0A246JS79)
  O-succinyl-L-homoserine + hydrogen sulfide = L-homocysteine + succinate [RHEA:27826]

Sub-pathway: L-homoserine from L-aspartate
Step 1 of 3: aspartate kinase (EC 2.7.2.4). Genes: CDQ92_00650 (A0A246JZV2)
  L-aspartate + ATP = 4-phospho-L-aspartate + ADP [RHEA:23776]
Step 2 of 3: aspartate-semialdehyde dehydrogenase (EC 1.2.1.11). Genes: asd (CDQ92_17050, A0A246JQZ3)
  L-aspartate 4-semialdehyde + phosphate + NADP(+) = 4-phospho-L-aspartate + NADPH + H(+) [RHEA:24284]

Sub-pathway: L-methionine from L-homocysteine (MetE route)
Step 1 of 1: 5-methyltetrahydropteroyltriglutamate--homocysteine S-methyltransferase (EC 2.1.1.14). Genes: metE (CDQ92_02965, A0A246K0V3)
  5-methyltetrahydropteroyltri-L-glutamate + L-homocysteine = tetrahydropteroyltri-L-glutamate + L-methionine [RHEA:21196]

Sub-pathway: O-acetyl-L-homoserine from L-homoserine
Step 1 of 1: homoserine O-acetyltransferase (EC 2.3.1.31). Genes: metXA (CDQ92_03090, A0A246K153)
  L-homoserine + acetyl-CoA = O-acetyl-L-homoserine + CoA [RHEA:13701]

Not placed at a step:
Other members. Genes: CDQ92_03515 (A0A246K158)
